Coenzyme A biosynthesis in Klebsiella indica

Class: Cofactor biosynthesis. Proteins placed by automatic annotation (unreviewed entries).

Sub-pathway: CoA from (R)-pantothenate
Step 1 of 5: pantothenate kinase (EC 2.7.1.33). Genes: coaA (FE839_24120, A0A5R9L922)
  (R)-pantothenate + ATP = (R)-4'-phosphopantothenate + ADP + H(+) [RHEA:16373]
Step 3 of 5: phosphopantothenoylcysteine decarboxylase (EC 4.1.1.36); phosphopantothenate--cysteine ligase (CTP) (EC 6.3.2.5). Genes: coaBC (FE839_04710, A0A5R9LN42)
  N-[(R)-4-phosphopantothenoyl]-L-cysteine + H(+) = (R)-4'-phosphopantetheine + CO2 [RHEA:16793]
  (R)-4'-phosphopantothenate + L-cysteine + CTP = N-[(R)-4-phosphopantothenoyl]-L-cysteine + CMP + diphosphate + H(+) [RHEA:19397]
Step 4 of 5: pantetheine-phosphate adenylyltransferase (EC 2.7.7.3). Genes: coaD (FE839_11660, A0A5R9LIA6)
  (R)-4'-phosphopantetheine + ATP + H(+) = 3'-dephospho-CoA + diphosphate [RHEA:19801]
Step 5 of 5: dephospho-CoA kinase (EC 2.7.1.24). Genes: coaE (FE839_17045, A0A5R9LEN9)
  3'-dephospho-CoA + ATP = ADP + CoA + H(+) [RHEA:18245]
